Drug metabolism in Haemonchus contortus (part 3 of 3)
Subsystem of Haecon_GEMv0.1 (haecon-GEM), a genome-scale metabolic model of Haemonchus contortus. It holds 465 reactions and 16 genes.

reaction | equation | compartment | EC | gene rule | PMID
efflux of AM1-cyclosporine into bile | ATP [cytosol] + H2O [cytosol] + AM1 (cyclosporine) [cytosol] => ADP [cytosol] + H+ [cytosol] + Pi [cytosol] + AM1 (cyclosporine) [extracellular] | several | - | - | 8361996, 8595701, 3276417, 1788988
AM9CSAitr | AM9 (cyclosporine) [endoplasmic reticulum] <=> AM9 (cyclosporine) [cytosol] | several | - | - | -
demethylation of AM9 to AM4N9 in hepatocytes | H+ + SAH + AM9 (cyclosporine) => SAM + AM4N9 (cyclosporine) | cytosol | - | - | 8361996, 2568911, 10503812
efflux of AM4N9-cyclosporine into hepatic vein | AM4N9 (cyclosporine) [cytosol] <=> AM4N9 (cyclosporine) [extracellular] | several | - | - | 8361996, 8595701, 3276417, 1788988
efflux of AM4N9-cyclosporine into bile | ATP [cytosol] + H2O [cytosol] + AM4N9 (cyclosporine) [cytosol] => ADP [cytosol] + H+ [cytosol] + Pi [cytosol] + AM4N9 (cyclosporine) [extracellular] | several | - | - | 8361996, 8595701, 3276417, 1788988
AM4N9CSitr | AM4N9 (cyclosporine) [endoplasmic reticulum] <=> AM4N9 (cyclosporine) [cytosol] | several | - | - | -
efflux of AM9-cyclosporine into bile | ATP [cytosol] + H2O [cytosol] + AM9 (cyclosporine) [cytosol] => ADP [cytosol] + H+ [cytosol] + Pi [cytosol] + AM9 (cyclosporine) [extracellular] | several | - | - | 8361996, 8595701, 3276417, 1788988
efflux of AM9 (cyclosporine) into portal blood | AM9 (cyclosporine) [cytosol] <=> AM9 (cyclosporine) [extracellular] | several | - | - | 8849485, 1389941, 8361996, 8595701
2HATVACIDitr | 2-hydroxy-atorvastatin-acid / ortho-hydroxy-atorvastatin acid [endoplasmic reticulum] <=> 2-hydroxy-atorvastatin-acid / ortho-hydroxy-atorvastatin acid [cytosol] | several | - | - | -
conversion of 2-hydroxy-atorvastatin-acid to its lactone form in hepatocytes | ATP + 2-hydroxy-atorvastatin-acid / ortho-hydroxy-atorvastatin acid => AMP + PPi + 2-hydroxy-atorvastatin-lactone / ortho-hydroxy-atorvastatin lactone | cytosol | - | - | 11038166, 14531725, 11950779
conversion of 2-hydroxy-atorvastatin-lactone to its acid form in hepatocytes | H2O + 2-hydroxy-atorvastatin-lactone / ortho-hydroxy-atorvastatin lactone => H+ + 2-hydroxy-atorvastatin-acid / ortho-hydroxy-atorvastatin acid | cytosol | 3.1.1.2 | V3C99_006365 | 11038166, 14531725, 11950779
efflux of 2-hydroxy-atorvastatin-acid into bile | ATP [cytosol] + H2O [cytosol] + 2-hydroxy-atorvastatin-acid / ortho-hydroxy-atorvastatin acid [cytosol] => ADP [cytosol] + H+ [cytosol] + Pi [cytosol] + 2-hydroxy-atorvastatin-acid / ortho-hydroxy-atorvastatin acid [extracellular] | several | - | V3C99_006669 or V3C99_017265 | 17470524, 16258024
efflux of 2-hydroxy-atorvastatin-acid into portal blood | 2-hydroxy-atorvastatin-acid / ortho-hydroxy-atorvastatin acid [cytosol] <=> 2-hydroxy-atorvastatin-acid / ortho-hydroxy-atorvastatin acid [extracellular] | several | - | - | 14531725, 9804052, 12036392, 18720283
efflux of 2-hydroxy-atorvastatin-lactone into bile | ATP [cytosol] + H2O [cytosol] + 2-hydroxy-atorvastatin-lactone / ortho-hydroxy-atorvastatin lactone [cytosol] => ADP [cytosol] + H+ [cytosol] + Pi [cytosol] + 2-hydroxy-atorvastatin-lactone / ortho-hydroxy-atorvastatin lactone [extracellular] | several | - | V3C99_006669 or V3C99_017265 | 17470524, 16258024
efflux of 2-hydroxy-atorvastatin-lactone into portal blood | 2-hydroxy-atorvastatin-lactone / ortho-hydroxy-atorvastatin lactone [cytosol] <=> 2-hydroxy-atorvastatin-lactone / ortho-hydroxy-atorvastatin lactone [extracellular] | several | - | - | 14531725, 9804052, 12036392, 18720283
demethylation of 13-O-desmethyl-tacrolimus to 13,31-O-Didesmethyl-tacrolimus in hepatocytes | H+ + SAH + 13-O-desmethyl tacrolimus, 13-DMT or M-I => SAM + 13,31-O-Didesmethyl-tacrolimus | endoplasmic reticulum | - | - | 12190331, 7536652, 17965516
13HTACRitr | 13,31-O-Didesmethyl-tacrolimus [endoplasmic reticulum] <=> 13,31-O-Didesmethyl-tacrolimus [cytosol] | several | - | - | -
efflux of 13,31-O-Didesmethyl-tacrolimus into bile | ATP [cytosol] + H2O [cytosol] + 13,31-O-Didesmethyl-tacrolimus [cytosol] => ADP [cytosol] + H+ [cytosol] + Pi [cytosol] + 13,31-O-Didesmethyl-tacrolimus [extracellular] | several | - | - | 10348790, 17965516, 12190331, 7534100
exit of 13,31-O-Didesmethyl-tacrolimus into hepatic vein | 13,31-O-Didesmethyl-tacrolimus [cytosol] => 13,31-O-Didesmethyl-tacrolimus [extracellular] | several | - | - | 10348790, 17965516, 12190331, 7534100
demethylation of 31-O-desmethyl-tacrolimus to 13,31-O-Didesmethyl-tacrolimus in hepatocytes | H+ + SAH + 31-DMT or M-II, 31-O-desmethyl tacrolimus => SAM + 13,31-O-Didesmethyl-tacrolimus | endoplasmic reticulum | - | - | 12190331, 7536652, 17965516
demthylation of tacrolimus to 13-O-desmethyl tacrolimus in hepatocytes | H+ + SAH + Tacrolimus => SAM + 13-O-desmethyl tacrolimus, 13-DMT or M-I | endoplasmic reticulum | - | - | 16501005, 12190331, 7536652, 1382896
demthylation of 13-O-desmethyl tacrolimus to 13,15-O-didesmethyl tacrolimus in hepatocytes | H+ + SAH + 13-O-desmethyl tacrolimus, 13-DMT or M-I => SAM + 13,15-O-didesmethyl tacrolimus | endoplasmic reticulum | - | - | 16501005, 12190331, 7536652, 1382896
1513TACRitr | 13,15-O-didesmethyl tacrolimus [endoplasmic reticulum] <=> 13,15-O-didesmethyl tacrolimus [cytosol] | several | - | - | -
efflux of 13,15-O-didesmethyl tacrolimus into intestinal lumen by ABC transporter | ATP [cytosol] + H2O [cytosol] + 13,15-O-didesmethyl tacrolimus [cytosol] => ADP [cytosol] + H+ [cytosol] + Pi [cytosol] + 13,15-O-didesmethyl tacrolimus [extracellular] | several | - | - | 12190331
exit of 13,15-O-didesmethyl tacrolimus into portal blood | 13,15-O-didesmethyl tacrolimus [cytosol] <=> 13,15-O-didesmethyl tacrolimus [extracellular] | several | - | - | 12676880, 8732283
13DMTitr | 13-O-desmethyl tacrolimus, 13-DMT or M-I [endoplasmic reticulum] <=> 13-O-desmethyl tacrolimus, 13-DMT or M-I [cytosol] | several | - | - | -
efflux of 13-O-desmethyl tacrolimus into intestinal lumen by ABC transporter | ATP [cytosol] + H2O [cytosol] + 13-O-desmethyl tacrolimus, 13-DMT or M-I [cytosol] => ADP [cytosol] + H+ [cytosol] + Pi [cytosol] + 13-O-desmethyl tacrolimus, 13-DMT or M-I [extracellular] | several | - | - | 12190331
exit of 13-O-desmethyl tacrolimus into portal blood | 13-O-desmethyl tacrolimus, 13-DMT or M-I [cytosol] <=> 13-O-desmethyl tacrolimus, 13-DMT or M-I [extracellular] | several | - | - | 12676880, 8732283
demthylation of 15-O-desmethyl tacrolimus to 13,15-O-didesmethyl tacrolimus in hepatocytes | H+ + SAH + 15-DMT or M-III, 15-O-desmethyl tacrolimus => SAM + 13,15-O-didesmethyl tacrolimus | endoplasmic reticulum | - | - | 12190331, 7536652, 17965516
demethylation of 15-O-desmethyl tacrolimus to 15, 31-O-Didesmethyl-tacrolimus in hepatocytes | H+ + SAH + 15-DMT or M-III, 15-O-desmethyl tacrolimus => SAM + 15,31-O-Didesmethyl-tacrolimus | endoplasmic reticulum | - | - | 12190331, 7536652, 17965516
1531TACRitr | 15,31-O-Didesmethyl-tacrolimus [endoplasmic reticulum] <=> 15,31-O-Didesmethyl-tacrolimus [cytosol] | several | - | - | -
efflux of 15, 31-O-Didesmethyl-tacrolimus into bile | ATP [cytosol] + H2O [cytosol] + 15,31-O-Didesmethyl-tacrolimus [cytosol] => ADP [cytosol] + H+ [cytosol] + Pi [cytosol] + 15,31-O-Didesmethyl-tacrolimus [extracellular] | several | - | - | 10348790, 17965516, 12190331, 7534100
exit of 15, 31-O-Didesmethyl-tacrolimus into hepatic vein | 15,31-O-Didesmethyl-tacrolimus [cytosol] => 15,31-O-Didesmethyl-tacrolimus [extracellular] | several | - | - | 10348790, 17965516, 12190331, 7534100
demethylation of 31-O-desmethyl tacrolimus to 15, 31-O-Didesmethyl-tacrolimus in hepatocytes | H+ + SAH + 31-DMT or M-II, 31-O-desmethyl tacrolimus => SAM + 15,31-O-Didesmethyl-tacrolimus | endoplasmic reticulum | - | - | 12190331, 7536652, 17965516
demethylation of tacrolimus to 15-O-desmethyl tacrolimus in hepatocytes | H+ + SAH + Tacrolimus => SAM + 15-DMT or M-III, 15-O-desmethyl tacrolimus | endoplasmic reticulum | - | - | 16501005, 12190331, 7536652, 1382896
15DMTitr | 15-DMT or M-III, 15-O-desmethyl tacrolimus [endoplasmic reticulum] <=> 15-DMT or M-III, 15-O-desmethyl tacrolimus [cytosol] | several | - | - | -
efflux of 15-O-desmethyl tacrolimus into intestinal lumen by ABC transporter | ATP [cytosol] + H2O [cytosol] + 15-DMT or M-III, 15-O-desmethyl tacrolimus [cytosol] => ADP [cytosol] + H+ [cytosol] + Pi [cytosol] + 15-DMT or M-III, 15-O-desmethyl tacrolimus [extracellular] | several | - | - | 12190331
exit of 15-O-desmethyl tacrolimus into portal blood | 15-DMT or M-III, 15-O-desmethyl tacrolimus [cytosol] <=> 15-DMT or M-III, 15-O-desmethyl tacrolimus [extracellular] | several | - | - | 12676880, 8732283
demethylation of tacrolimus to 31-O-desmethyl tacrolimus in hepatocytes | H+ + SAH + Tacrolimus => SAM + 31-DMT or M-II, 31-O-desmethyl tacrolimus | endoplasmic reticulum | - | - | 16501005, 12190331, 7536652, 1382896
31DMTitr | 31-DMT or M-II, 31-O-desmethyl tacrolimus [endoplasmic reticulum] <=> 31-DMT or M-II, 31-O-desmethyl tacrolimus [cytosol] | several | - | - | -
efflux of 31-O-desmethyl tacrolimus into intestinal lumen by ABC transporter | ATP [cytosol] + H2O [cytosol] + 31-DMT or M-II, 31-O-desmethyl tacrolimus [cytosol] => ADP [cytosol] + H+ [cytosol] + Pi [cytosol] + 31-DMT or M-II, 31-O-desmethyl tacrolimus [extracellular] | several | - | - | 12190331
exit of 31-O-desmethyl tacrolimus into portal blood | 31-DMT or M-II, 31-O-desmethyl tacrolimus [cytosol] <=> 31-DMT or M-II, 31-O-desmethyl tacrolimus [extracellular] | several | - | - | 12676880, 8732283
isomerization of pravastatin to 3-alpha-iso-pravastatin in hepatocytes | pravastatin => 3-alpha-iso-pravastatin | cytosol | - | - | 9929499, 1680649, 11192473, 9804052
excretion of 4-beta-OH-gliclazide into bile | ATP [cytosol] + H2O [cytosol] + 4-beta-OH-gliclazide [cytosol] => ADP [cytosol] + H+ [cytosol] + Pi [cytosol] + 4-beta-OH-gliclazide [extracellular] | several | - | - | 1794262
excretion of 4-beta-OH-gliclazide into hepatic vein | 4-beta-OH-gliclazide [cytosol] <=> 4-beta-OH-gliclazide [extracellular] | several | - | - | 8825191
oxidation of gliclazide to 4-beta-OH-gliclazide in hepatocytes | H+ + NADPH + O2 + Gliclazide => H2O + NADP+ + 4-beta-OH-gliclazide | endoplasmic reticulum | - | - | 18204476, 1794262, 17517049, 8825191, 3984386
4BHGLZitr | 4-beta-OH-gliclazide [endoplasmic reticulum] <=> 4-beta-OH-gliclazide [cytosol] | several | - | - | -
excretion of 6-alpha-OH-gliclazide into bile | ATP [cytosol] + H2O [cytosol] + 6-alpha-OH-gliclazide [cytosol] => ADP [cytosol] + H+ [cytosol] + Pi [cytosol] + 6-alpha-OH-gliclazide [extracellular] | several | - | - | 1794262
excretion of 6-alpha-OH-gliclazide into hepatic vein | 6-alpha-OH-gliclazide [cytosol] <=> 6-alpha-OH-gliclazide [extracellular] | several | - | - | 8825191
oxidation of gliclazide to 6-alpha-OH-gliclazide in hepatocytes | H+ + NADPH + O2 + Gliclazide => H2O + NADP+ + 6-alpha-OH-gliclazide | endoplasmic reticulum | - | - | 18204476, 1794262, 17517049, 8825191, 3984386
6AHGLZitr | 6-alpha-OH-gliclazide [endoplasmic reticulum] <=> 6-alpha-OH-gliclazide [cytosol] | several | - | - | -
efflux of 6-epipravastatin into bile | ATP [cytosol] + H2O [cytosol] + 6-epipravastatin [cytosol] => ADP [cytosol] + H+ [cytosol] + Pi [cytosol] + 6-epipravastatin [extracellular] | several | - | V3C99_017265 | 16714062, 17177112
6-epi-pravastatin exit into portal blood | 6-epipravastatin [cytosol] <=> 6-epipravastatin [extracellular] | several | - | - | 11192473
isomerization of pravastatin to 6-epi-pravastatin in hepatocytes | pravastatin => 6-epipravastatin | cytosol | - | - | 9929499, 1680649, 11192473, 9804052
excretion of 7-alpha-OH-gliclazide into bile | ATP [cytosol] + H2O [cytosol] + 7-alpha-OH-gliclazide [cytosol] => ADP [cytosol] + H+ [cytosol] + Pi [cytosol] + 7-alpha-OH-gliclazide [extracellular] | several | - | - | 1794262
excretion of 7-alpha-OH-gliclazide into hepatic vein | 7-alpha-OH-gliclazide [cytosol] <=> 7-alpha-OH-gliclazide [extracellular] | several | - | - | 8825191
oxidation of gliclazide to 7-alpha-OH-gliclazide in hepatocytes | H+ + NADPH + O2 + Gliclazide => H2O + NADP+ + 7-alpha-OH-gliclazide | endoplasmic reticulum | - | - | 18204476, 1794262, 17517049, 8825191, 3984386
7AHGLZitr | 7-alpha-OH-gliclazide [endoplasmic reticulum] <=> 7-alpha-OH-gliclazide [cytosol] | several | - | - | -
efflux of acetaminophen by P-gp from the enterocytes into lumen | ATP [cytosol] + H2O [cytosol] + acetaminophen/paracetamol [cytosol] => ADP [cytosol] + H+ [cytosol] + Pi [cytosol] + acetaminophen/paracetamol [extracellular] | several | 3.6.3.44 | V3C99_006669 | 16930294, 20955690
uptake of acetaminophen by enterocytes | acetaminophen/paracetamol [extracellular] <=> acetaminophen/paracetamol [cytosol] | several | - | - | 8165189, 34689
ACMPitr | acetaminophen/paracetamol [cytosol] <=> acetaminophen/paracetamol [endoplasmic reticulum] | several | - | - | -
NAPQIhr | H+ + NADPH + O2 + acetaminophen/paracetamol => 2 H2O + NADP+ + NAPQI | endoplasmic reticulum | - | - | -
TMACMPhr | 5 H+ + 6 NADPH + O2 + SAM + NAPQI + PAPS => 5 H2O + 6 NADP+ + SAH + thiomethyl-conjugate-acetaminophen + PAP | endoplasmic reticulum | - | - | -
glucuronidation of thiomethyl-acetaminophen conjugate in hepatocytes | UDP-glucuronate + thiomethyl-conjugate-acetaminophen => H+ + UDP + glucuronide-thiomethyl-acetaminophen conjugate | endoplasmic reticulum | - | - | 1026559
formation of thiomethyl-sulphoxide-conjugate of acetaminophen in hepatocytes | H+ + NADPH + O2 + thiomethyl-conjugate-acetaminophen => H2O + NADP+ + thiomethyl-sulphoxide-conjugate-acetaminophen | endoplasmic reticulum | - | - | 11215692
glucuronidation of thiomethyl-sulphoxide-conjugate of acetaminophen in hepatocytes | UDP-glucuronate + thiomethyl-sulphoxide-conjugate-acetaminophen => H+ + UDP + thiomethyl-sulphoxide-acetaminophen-glucuronide | endoplasmic reticulum | - | - | 1026559
THSACMPitr | thiomethyl-sulphoxide-conjugate-acetaminophen [endoplasmic reticulum] <=> thiomethyl-sulphoxide-conjugate-acetaminophen [cytosol] | several | - | - | -
TMACMPitr | thiomethyl-conjugate-acetaminophen [endoplasmic reticulum] <=> thiomethyl-conjugate-acetaminophen [cytosol] | several | - | - | -
uptake of acetaminophen by the hepatocytes | ATP [cytosol] + H2O [cytosol] + acetaminophen/paracetamol [extracellular] => ADP [cytosol] + H+ [cytosol] + Pi [cytosol] + acetaminophen/paracetamol [cytosol] | several | - | V3C99_008832 | -
uptake of acetaminophen-glutathione-conjugate into the enterocytes | acetaminophen-glutathione-conjugate [extracellular] <=> acetaminophen-glutathione-conjugate [cytosol] | several | - | - | 533560
efflux of acetaminophen-glutathione-conjugate from enterocytes into portal blood | ATP [cytosol] + H2O [cytosol] + acetaminophen-glutathione-conjugate [cytosol] => ADP [cytosol] + H+ [cytosol] + Pi [cytosol] + acetaminophen-glutathione-conjugate [extracellular] | several | - | V3C99_008832 | -
uptake of acetaminophen-glutathione-conjugate by the hepatocytes | ATP [cytosol] + H2O [cytosol] + acetaminophen-glutathione-conjugate [extracellular] => ADP [cytosol] + H+ [cytosol] + Pi [cytosol] + acetaminophen-glutathione-conjugate [cytosol] | several | - | V3C99_008832 | -
ACMPGLUTitr | acetaminophen-glutathione-conjugate [cytosol] <=> acetaminophen-glutathione-conjugate [endoplasmic reticulum] | several | - | - | -
ACMPGLUTTRsc | acetaminophen-glutathione-conjugate => glutamate + cysteine-conjugate-acetaminophen + glycine | endoplasmic reticulum | - | - | -
GLYitr | glycine [endoplasmic reticulum] <=> glycine [cytosol] | several | - | - | -
CYSACMPitr | cysteine-conjugate-acetaminophen [endoplasmic reticulum] <=> cysteine-conjugate-acetaminophen [cytosol] | several | - | - | -
acetylation of cysteine-conjugate-acetaminophen in hepatocytes | acetyl-CoA + cysteine-conjugate-acetaminophen => CoA + H+ + acetaminophen-mercapturate-conjugate/N-acetyl-cysteine-acetaminophen | cytosol | - | - | 11215692
efflux of acetaminophen-mercapturate-conjugate from enterocytes into portal blood | ATP [cytosol] + H2O [cytosol] + acetaminophen-mercapturate-conjugate/N-acetyl-cysteine-acetaminophen [cytosol] => ADP [cytosol] + H+ [cytosol] + Pi [cytosol] + acetaminophen-mercapturate-conjugate/N-acetyl-cysteine-acetaminophen [extracellular] | several | - | V3C99_008832 | -
uptake of acetaminophen-mercapturate-conjugate by the hepatocytes | ATP [cytosol] + H2O [cytosol] + acetaminophen-mercapturate-conjugate/N-acetyl-cysteine-acetaminophen [extracellular] => ADP [cytosol] + H+ [cytosol] + Pi [cytosol] + acetaminophen-mercapturate-conjugate/N-acetyl-cysteine-acetaminophen [cytosol] | several | - | V3C99_008832 | -
efflux of cysteine-conjugate-acetaminophen into hepatic vein | ATP [cytosol] + H2O [cytosol] + cysteine-conjugate-acetaminophen [cytosol] => ADP [cytosol] + H+ [cytosol] + Pi [cytosol] + cysteine-conjugate-acetaminophen [extracellular] | several | - | - | 1026559, 11215692
oxidation of AM1c to AM1Ac in hepatocytes (alternative mechanism) | O2 + AM1c (cyclosporine) => H+ + H2O + AM1Ac (cyclosporine) | endoplasmic reticulum | - | - | 8595701, 8361996
demethylation of AM1c9 to AM1c4N9 in hepatocytes (alternative mechanism) | H+ + SAH + AM1c9 (cyclosporine) => SAM + AM1c4N9 (cyclosporine) | cytosol | - | - | 8595701, 8361996
efflux of AM1c4N9-cyclosporine into bile | ATP [cytosol] + H2O [cytosol] + AM1c4N9 (cyclosporine) [cytosol] => ADP [cytosol] + H+ [cytosol] + Pi [cytosol] + AM1c4N9 (cyclosporine) [extracellular] | several | - | - | 1788988, 8361996, 8595701, 3276417
oxidation of AM1c to AM1c9 in hepatocytes (alternative mechanism) | H+ + NADPH + O2 + AM1c (cyclosporine) => H2O + NADP+ + AM1c9 (cyclosporine) | endoplasmic reticulum | - | - | 8595701, 8361996
AM1C9CSitr | AM1c9 (cyclosporine) [endoplasmic reticulum] <=> AM1c9 (cyclosporine) [cytosol] | several | - | - | -
efflux of AM1c9-cyclosporine into bile | ATP [cytosol] + H2O [cytosol] + AM1c9 (cyclosporine) [cytosol] => ADP [cytosol] + H+ [cytosol] + Pi [cytosol] + AM1c9 (cyclosporine) [extracellular] | several | - | - | 8361996, 8595701, 3276417, 1788988
efflux of AM1c9-cyclosporine into hepatic vein | AM1c9 (cyclosporine) [cytosol] <=> AM1c9 (cyclosporine) [extracellular] | several | - | - | 8361996, 8595701, 3276417, 1788988
oxidation of cyclosporine to AM1c in hepatocytes | H+ + NADPH + O2 + cyclosporine => H2O + NADP+ + AM1c (cyclosporine) | endoplasmic reticulum | - | - | 8361996, 2568911, 10503812
glucuronidation of AM1c in hepatocytes | UDP-glucuronate + AM1c (cyclosporine) => H+ + UDP + AM1c-glucuronide (cyclosporine) | endoplasmic reticulum | - | - | 8361996
AM1CCSitr | AM1c (cyclosporine) [endoplasmic reticulum] <=> AM1c (cyclosporine) [cytosol] | several | - | - | -
efflux of AM1c-cyclosporine into bile | ATP [cytosol] + H2O [cytosol] + AM1c (cyclosporine) [cytosol] => ADP [cytosol] + H+ [cytosol] + Pi [cytosol] + AM1c (cyclosporine) [extracellular] | several | - | - | 8361996, 8595701, 3276417, 1788988
efflux of AM1c-cyclosporine into hepatic vein | AM1c (cyclosporine) [cytosol] <=> AM1c (cyclosporine) [extracellular] | several | - | - | 8361996, 8595701, 3276417, 1788988
oxidation of AM4N to AM4N9 in hepatocytes | H+ + NADPH + O2 + AM4N (cyclosporine) => H2O + NADP+ + AM4N9 (cyclosporine) | endoplasmic reticulum | - | - | 8361996, 2568911, 10503812
demethylation of cyclosporine to AM4N in hepatocytes | H+ + SAH + cyclosporine => SAM + AM4N (cyclosporine) | cytosol | - | - | 8361996, 2568911, 10503812
efflux of AM4N-cyclosporine into bile | ATP [cytosol] + H2O [cytosol] + AM4N (cyclosporine) [cytosol] => ADP [cytosol] + H+ [cytosol] + Pi [cytosol] + AM4N (cyclosporine) [extracellular] | several | - | - | 8361996, 8595701, 3276417, 1788988
efflux of AM4N (cyclosporine) into portal blood | AM4N (cyclosporine) [cytosol] <=> AM4N (cyclosporine) [extracellular] | several | - | - | 8849485, 1389941, 8361996, 8595701
AM4NCSitr | AM4N (cyclosporine) [cytosol] <=> AM4N (cyclosporine) [endoplasmic reticulum] | several | - | - | -
conversion of lactone to acid form of atorvastatin in hepatocytes | H2O + atorvastatin-lactone => H+ + atorvastatin-acid | cytosol | 3.1.1.2 | V3C99_006365 | 11038166, 14531725, 11950779
passive diffusion of atorvastatin into enterocytes | atorvastatin-acid [extracellular] <=> atorvastatin-acid [cytosol] | several | - | - | 21710988, 14531725
efflux of atorvastatin acid by P-gp from the enterocytes into lumen | ATP [cytosol] + H2O [cytosol] + atorvastatin-acid [cytosol] => ADP [cytosol] + H+ [cytosol] + Pi [cytosol] + atorvastatin-acid [extracellular] | several | 3.6.3.44 | V3C99_006669 | 10751037, 15616150
lactonization of atorvastatin in hepatocytes | ATP + atorvastatin-acid => AMP + PPi + atorvastatin-lactone | cytosol | - | - | 11038166, 14531725, 11950779
passive diffusion of atorvastatin lactone into hepatocytes | atorvastatin-lactone [extracellular] <=> atorvastatin-lactone [cytosol] | several | - | - | 21710988, 14531725
efflux of atorvastatin lactone by P-gp from the enterocytes into lumen | ATP [cytosol] + H2O [cytosol] + atorvastatin-lactone [cytosol] => ADP [cytosol] + H+ [cytosol] + Pi [cytosol] + atorvastatin-lactone [extracellular] | several | 3.6.3.44 | V3C99_006669 | 15616150
cerivastatin uptake by hepatocytes by active transport | ATP [cytosol] + H2O [cytosol] + cerivastatin [extracellular] => ADP [cytosol] + H+ [cytosol] + Pi [cytosol] + cerivastatin [cytosol] | several | - | - | 10976657
efflux of cerivastatin by P-gp or BCRP from the enterocytes into lumen | ATP [cytosol] + H2O [cytosol] + cerivastatin [cytosol] => ADP [cytosol] + H+ [cytosol] + Pi [cytosol] + cerivastatin [extracellular] | several | 3.6.3.44 | V3C99_006669 | 20103563
cerivastatin uptake by enterocytes | cerivastatin [extracellular] <=> cerivastatin [cytosol] | several | - | - | 10976657
CRVSitr | cerivastatin [cytosol] <=> cerivastatin [endoplasmic reticulum] | several | - | - | -
uptake of cyclosporine by the enterocytes | cyclosporine [extracellular] <=> cyclosporine [cytosol] | several | - | - | 1540489
efflux of cyclosporine by P-gp from the enterocytes into lumen | ATP [cytosol] + H2O [cytosol] + cyclosporine [cytosol] => ADP [cytosol] + H+ [cytosol] + Pi [cytosol] + cyclosporine [extracellular] | several | 3.6.3.44 | V3C99_006669 | 20103563
CSAitr | cyclosporine [cytosol] <=> cyclosporine [endoplasmic reticulum] | several | - | - | -
excretion of dehydro-gliclazide into bile | ATP [cytosol] + H2O [cytosol] + dehydro-gliclazide [cytosol] => ADP [cytosol] + H+ [cytosol] + Pi [cytosol] + dehydro-gliclazide [extracellular] | several | - | - | 1794262
excretion of dehydro-gliclazide into hepatic vein | dehydro-gliclazide [cytosol] <=> dehydro-gliclazide [extracellular] | several | - | - | 8825191
dehydrogenation of gliclazide to dehydro-gliclazide in hepatocytes | NADP+ + Gliclazide => H+ + NADPH + dehydro-gliclazide | cytosol | - | - | 8825191
formation of epoxy derivative of tacrolimus in hepatocytes | 3 H+ + O2 + 3 SAH + Tacrolimus => 3 SAM + 31-O-Desmethyl,19-Hydroxy,37, 39-Epoxy-tacrolimus | endoplasmic reticulum | - | - | 12190331, 7536652, 17965516, 16501005
excretion of gliclazide into bile | ATP [cytosol] + H2O [cytosol] + Gliclazide [cytosol] => ADP [cytosol] + H+ [cytosol] + Pi [cytosol] + Gliclazide [extracellular] | several | - | - | 1794262
uptake of gliclazide into enterocytes | Gliclazide [extracellular] <=> Gliclazide [cytosol] | several | - | - | 18844675, 1794262
GLZitr | Gliclazide [cytosol] <=> Gliclazide [endoplasmic reticulum] | several | - | - | -
reconversion of open acid form to lactone form of lovastatin | ATP + lovastatin-hydroxyacid form => AMP + PPi + lovastatin lactone form | cytosol | - | - | 11560866, 7905377, 11950779
conversion of pro-durg lovastatin to active hydroxyacid form in hepatocytes | H2O + lovastatin lactone form => H+ + lovastatin-hydroxyacid form | cytosol | 3.1.1.2 | V3C99_006365 | 9929499, 15772423, 1929403
efflux of lovastatin acid by P-gp from the enterocytes into lumen | ATP [cytosol] + H2O [cytosol] + lovastatin-hydroxyacid form [cytosol] => ADP [cytosol] + H+ [cytosol] + Pi [cytosol] + lovastatin-hydroxyacid form [extracellular] | several | 3.6.3.44 | V3C99_006669 | 20103563
LVSTACIDitr | lovastatin-hydroxyacid form [cytosol] <=> lovastatin-hydroxyacid form [endoplasmic reticulum] | several | - | - | -
efflux of lovastatin lactone by P-gp from the enterocytes into lumen | ATP [cytosol] + H2O [cytosol] + lovastatin lactone form [cytosol] => ADP [cytosol] + H+ [cytosol] + Pi [cytosol] + lovastatin lactone form [extracellular] | several | 3.6.3.44 | V3C99_006669 | 20103563
uptake of lovastatin by enterocytes | lovastatin lactone form [extracellular] <=> lovastatin lactone form [cytosol] | several | - | - | 16714062
LVSTitr | lovastatin lactone form [cytosol] <=> lovastatin lactone form [endoplasmic reticulum] | several | - | - | -
efflux of midazolam-glucuronide into hepatic vein | Midazolam-glucuronide [cytosol] <=> Midazolam-glucuronide [extracellular] | several | - | - | 18256203, 7199324
uptake of midazolam by enterocytes | Midazolam [extracellular] <=> Midazolam [cytosol] | several | - | - | 17498391
efflux of midazolam by P-gp from the enterocytes into lumen | ATP [cytosol] + H2O [cytosol] + Midazolam [cytosol] => ADP [cytosol] + H+ [cytosol] + Pi [cytosol] + Midazolam [extracellular] | several | 3.6.3.44 | V3C99_006669 | 12751631
MDZitr | Midazolam [cytosol] <=> Midazolam [endoplasmic reticulum] | several | - | - | -
MDZGLChr | UDP-glucuronate + Midazolam => UDP + Midazolam-glucuronide | endoplasmic reticulum | - | - | -
MDZGLCitr | Midazolam-glucuronide [endoplasmic reticulum] <=> Midazolam-glucuronide [cytosol] | several | - | - | -
pravastatin efflux into lumen for excretion into feces | ATP [cytosol] + H2O [cytosol] + pravastatin [cytosol] => ADP [cytosol] + H+ [cytosol] + Pi [cytosol] + pravastatin [extracellular] | several | - | V3C99_017265 | 17177112
uptake of pravastatin by enterocytes via proton coupled mechanism | H+ [extracellular] + pravastatin [extracellular] <=> H+ [cytosol] + pravastatin [cytosol] | several | - | - | 11192473, 1680649
pravastatin exit into portal blood | pravastatin [cytosol] <=> pravastatin [extracellular] | several | - | - | 11192473
PVSitr | pravastatin [cytosol] <=> pravastatin [endoplasmic reticulum] | several | - | - | -
glucuronidation of pravastatin in hepatocytes | UDP-glucuronate + pravastatin => H+ + UDP + pravastatin glucuronide | endoplasmic reticulum | - | - | 1680649, 11950779
PVSGLUCitr | pravastatin glucuronide [endoplasmic reticulum] <=> pravastatin glucuronide [cytosol] | several | - | - | -
efflux of pravastatin glucuronide into bile | ATP [cytosol] + H2O [cytosol] + pravastatin glucuronide [cytosol] => ADP [cytosol] + H+ [cytosol] + Pi [cytosol] + pravastatin glucuronide [extracellular] | several | - | V3C99_017265 | 16714062, 17177112
exit of pravastatin glucuronide into hepatic vein | pravastatin glucuronide [cytosol] <=> pravastatin glucuronide [extracellular] | several | - | - | 1680649, 11192473, 9804052, 16714062, 18563955
efflux of simvastatin dihydroxy acid form into bile | ATP [cytosol] + H2O [cytosol] + simvastatin dihydroxy acid form [cytosol] => ADP [cytosol] + H+ [cytosol] + Pi [cytosol] + simvastatin dihydroxy acid form [extracellular] | several | - | V3C99_006669 | 19482594, 16321621, 15497697
efflux of simvastatin dihydroxy acid form into hepatic vein | simvastatin dihydroxy acid form [cytosol] <=> simvastatin dihydroxy acid form [extracellular] | several | - | - | 1971563
efflux of simvastatin by P-gp from the enterocytes into lumen | ATP [cytosol] + H2O [cytosol] + simvastatin lactone form [cytosol] => ADP [cytosol] + H+ [cytosol] + Pi [cytosol] + simvastatin lactone form [extracellular] | several | 3.6.3.44 | V3C99_006669 | 15616150
uptake of simvastatin by enterocytes | simvastatin lactone form [extracellular] <=> simvastatin lactone form [cytosol] | several | - | - | 16714062
conversion of simvastatin pro-drug to active form | H2O + simvastatin lactone form => H+ + simvastatin dihydroxy acid form | cytosol | 3.1.1.2 | V3C99_006365 | 1976071, 9321523, 1971563, 11950779
conversion of open acid form to lactone form of simvastatin | ATP + simvastatin dihydroxy acid form => AMP + PPi + simvastatin lactone form | cytosol | - | - | 11950779
uptake of tacrolimus by enterocytes | Tacrolimus [extracellular] <=> Tacrolimus [cytosol] | several | - | - | 12676880
efflux of tacrolimus into intestinal lumen by P-gp | ATP [cytosol] + H2O [cytosol] + Tacrolimus [cytosol] => ADP [cytosol] + H+ [cytosol] + Pi [cytosol] + Tacrolimus [extracellular] | several | - | V3C99_006669 | -
TACRitr | Tacrolimus [cytosol] <=> Tacrolimus [endoplasmic reticulum] | several | - | - | -